# Biosynthesis of unsaturated fatty acids - Vibrio owensii
KEGG pathway vow01040
Organism: Vibrio owensii (Prokaryotes > Bacteria > other Gammaproteobacteria > Vibrio)
Genes are placed on KEGG's reference pathway by orthology. The organism may not use every step.
Class: Metabolism > Lipid metabolism

## Reactions
  Palmitoyl-CoA => Hexadecanoic acid. Palmitoyl-CoA + H2O <=> CoA + Hexadecanoic acid (R01274, EC 3.1.2.2, 3.1.2.20, 3.1.2.-). Catalysed by acyl-CoA thioesterase I: A9237_20935; acyl-CoA thioesterase II: A9237_03580; acyl-CoA thioesterase: A9237_14435.
  Stearoyl-CoA => Oleoyl-CoA. Stearoyl-CoA + 2 Ferrocytochrome b5 + Oxygen + 2 H+ <=> Oleoyl-CoA + 2 Ferricytochrome b5 + 2 H2O (R02222, EC 1.14.19.1). Catalysed by stearoyl-CoA desaturase (Delta-9 desaturase): A9237_22200.
  Palmitoyl-CoA => Palmitoleoyl-CoA. Palmitoyl-CoA + 2 Ferrocytochrome b5 + Oxygen + 2 H+ <=> Palmitoleoyl-CoA + 2 Ferricytochrome b5 + 2 H2O (R12173, EC 1.14.19.1). Catalysed by stearoyl-CoA desaturase (Delta-9 desaturase): A9237_22200.
